# Campylobacter jejuni CJ677CC520

Carbohydrate-active enzymes of this genome, by CAZy family (locus or protein name [GenBank protein]).
Taxonomy ID: 197
Lineage: cellular organisms; Bacteria; Pseudomonadati; Campylobacterota; Epsilonproteobacteria; Campylobacterales; Campylobacteraceae; Campylobacter
Glycoside Hydrolases (GH) in 3 proteins; GlycosylTransferases (GT) in 23 proteins; Carbohydrate Esterases (CE) in 1 proteins; Carbohydrate-Binding Modules (CBM) in 2 proteins

GH23
  RC26_04190 [ALW16750.1]
GH23+CBM50
  RC26_03420 [ALW15757.1]
GHnc
  RC26_07485 [ALW16496.1]
GT2
  RC26_05685 [ALW16164.1]
  RC26_05615 [ALW16152.1]
  RC26_05650 [ALW16159.1]
  RC26_07065 [ALW16418.1]
  RC26_05720 [ALW16170.1]
GT2+CBM47
  RC26_07050 [ALW16416.1]
GT4
  RC26_05600 [ALW16149.1]
  RC26_05620 [ALW16153.1]
  RC26_05610 [ALW16151.1]
GT9
  RC26_05725 [ALW16171.1]
  RC26_05640 [ALW16157.1]
GT19
  RC26_01470 [ALW15390.1]
GT25
  RC26_05705 [ALW16168.1]
GT28
  RC26_05185 [ALW16069.1]
GT30
  RC26_03585 [ALW15789.1]
GT51
  RC26_02800 [ALW15639.1]
GT66
  RC26_05605 [ALW16150.1]
GT82
  RC26_05700 [ALW16167.1]
GT107+GT107
  RC26_06900 [ALW16393.1]
GT119
  RC26_06390 [ALW16299.1]
  RC26_05180 [ALW16068.1]
GTnc
  RC26_07070 [ALW16419.1]
  RC26_06500 [ALW16318.1]
CE11
  RC26_00490 [ALW15217.1]